Organism: Mucilaginibacter celer. Proteins placed by automatic annotation (unreviewed entries).

Sub-pathway: pyridoxine 5'-phosphate from D-erythrose 4-phosphate
Step 3 of 5: phosphoserine transaminase (EC 2.6.1.52). Genes: serC (HYN43_010785, A0A494VKN1)
  4-(phosphooxy)-L-threonine + 2-oxoglutarate = (R)-3-hydroxy-2-oxo-4-phosphooxybutanoate + L-glutamate [RHEA:16573]
  O-phospho-L-serine + 2-oxoglutarate = 3-phosphooxypyruvate + L-glutamate [RHEA:14329]
Step 5 of 5: pyridoxine 5'-phosphate synthase (EC 2.6.99.2). Genes: pdxJ (HYN43_029710, A0A494W795)
  3-amino-2-oxopropyl phosphate + 1-deoxy-D-xylulose 5-phosphate = pyridoxine 5'-phosphate + phosphate + 2 H2O + H(+) [RHEA:15265]

Pathway: pyridoxine 5'-phosphate biosynthesis (cofactor biosynthesis) in Mucilaginibacter celer.
